MapMan bin: Cellular respiration > oxidative phosphorylation > ATP synthase complex > assembly > chaperone (ATP11)
Species: Populus trichocarpa
Database: MapMan bin assignment (PLAZA 5.0)
Identifier: 2.4.6.3.2
Parent bin: Cellular respiration > oxidative phosphorylation > ATP synthase complex > assembly

Genes assigned to this bin (1):
- LOC7476359 (uncharacterized LOC7476359)
